Fatty acid biosynthesis in Otolemur garnettii

Class: Lipid metabolism. Proteins placed by automatic annotation (unreviewed entries).

Member: 3-hydroxyacyl-[acyl-carrier-protein] dehydratase (EC 4.2.1.59); 3-oxoacyl-[acyl-carrier-protein] reductase (EC 1.1.1.100); beta-ketoacyl-[acyl-carrier-protein] synthase I (EC 2.3.1.41); [acyl-carrier-protein] S-malonyltransferase (EC 2.3.1.39); enoyl-[acyl-carrier-protein] reductase (NADPH, Re-specific) (EC 1.3.1.39); enoyl-[acyl-carrier-protein] reductase (EC 1.3.1.104); oleoyl-[acyl-carrier-protein] hydrolase (EC 3.1.2.14); [acyl-carrier-protein] S-acetyltransferase (EC 2.3.1.38). Genes: FASN (H0X162)
  a (3R)-hydroxyacyl-[ACP] = a (2E)-enoyl-[ACP] + H2O [RHEA:13097]
  (3R)-hydroxydecanoyl-[ACP] = (2E)-decenoyl-[ACP] + H2O [RHEA:41860]
  a (3R)-hydroxyacyl-[ACP] + NADP(+) = a 3-oxoacyl-[ACP] + NADPH + H(+) [RHEA:17397]
  a fatty acyl-[ACP] + malonyl-[ACP] + H(+) = a 3-oxoacyl-[ACP] + holo-[ACP] + CO2 [RHEA:22836]
  holo-[ACP] + malonyl-CoA = malonyl-[ACP] + CoA [RHEA:41792]
  tetradecanoyl-[ACP] + malonyl-[ACP] + H(+) = 3-oxohexadecanoyl-[ACP] + holo-[ACP] + CO2 [RHEA:41900]
  hexanoyl-[ACP] + malonyl-[ACP] + H(+) = 3-oxooctanoyl-[ACP] + holo-[ACP] + CO2 [RHEA:41836]
  octanoyl-[ACP] + malonyl-[ACP] + H(+) = 3-oxodecanoyl-[ACP] + holo-[ACP] + CO2 [RHEA:41852]
  dodecanoyl-[ACP] + malonyl-[ACP] + H(+) = 3-oxotetradecanoyl-[ACP] + holo-[ACP] + CO2 [RHEA:41884]
  decanoyl-[ACP] + malonyl-[ACP] + H(+) = 3-oxododecanoyl-[ACP] + holo-[ACP] + CO2 [RHEA:41868]
  butanoyl-[ACP] + malonyl-[ACP] + H(+) = 3-oxohexanoyl-[ACP] + holo-[ACP] + CO2 [RHEA:41820]
  a 2,3-saturated acyl-[ACP] + NADP(+) = a (2E)-enoyl-[ACP] + NADPH + H(+) [RHEA:22564]
  (3R)-hydroxyhexadecanoyl-[ACP] = (2E)-hexadecenoyl-[ACP] + H2O [RHEA:41908]
  (3R)-hydroxyhexanoyl-[ACP] = (2E)-hexenoyl-[ACP] + H2O [RHEA:41828]
  3-oxodecanoyl-[ACP] + NADPH + H(+) = (3R)-hydroxydecanoyl-[ACP] + NADP(+) [RHEA:41856]
  (3R)-hydroxytetradecanoyl-[ACP] = (2E)-tetradecenoyl-[ACP] + H2O [RHEA:41892]
  (3R)-hydroxydodecanoyl-[ACP] = (2E)-dodecenoyl-[ACP] + H2O [RHEA:41876]
  3-oxooctanoyl-[ACP] + NADPH + H(+) = (3R)-hydroxyoctanoyl-[ACP] + NADP(+) [RHEA:41840]
  (3R)-hydroxybutanoyl-[ACP] = (2E)-butenoyl-[ACP] + H2O [RHEA:41808]
  3-oxohexanoyl-[ACP] + NADPH + H(+) = (3R)-hydroxyhexanoyl-[ACP] + NADP(+) [RHEA:41824]
  hexadecanoyl-[ACP] + malonyl-[ACP] + H(+) = 3-oxooctadecanoyl-[ACP] + holo-[ACP] + CO2 [RHEA:41916]
  3-oxohexadecanoyl-[ACP] + NADPH + H(+) = (3R)-hydroxyhexadecanoyl-[ACP] + NADP(+) [RHEA:41904]
  (2E)-butenoyl-[ACP] + NADPH + H(+) = butanoyl-[ACP] + NADP(+) [RHEA:41812]
  (3R)-hydroxyoctanoyl-[ACP] = (2E)-octenoyl-[ACP] + H2O [RHEA:41844]
  3-oxobutanoyl-[ACP] + NADPH + H(+) = (3R)-hydroxybutanoyl-[ACP] + NADP(+) [RHEA:41804]
  acetyl-[ACP] + malonyl-[ACP] + H(+) = 3-oxobutanoyl-[ACP] + holo-[ACP] + CO2 [RHEA:41800]
  3-oxotetradecanoyl-[ACP] + NADPH + H(+) = (3R)-hydroxytetradecanoyl-[ACP] + NADP(+) [RHEA:41888]
  (2E)-hexenoyl-[ACP] + NADPH + H(+) = hexanoyl-[ACP] + NADP(+) [RHEA:41832]
  (2E)-hexadecenoyl-[ACP] + NADPH + H(+) = hexadecanoyl-[ACP] + NADP(+) [RHEA:41912]
  tetradecanoyl-[ACP] + H2O = tetradecanoate + holo-[ACP] + H(+) [RHEA:30123]
  holo-[ACP] + acetyl-CoA = acetyl-[ACP] + CoA [RHEA:41788]
  3-oxooctadecanoyl-[ACP] + NADPH + H(+) = (3R)-hydroxyoctadecanoyl-[ACP] + NADP(+) [RHEA:41920]
  (2E)-octenoyl-[ACP] + NADPH + H(+) = octanoyl-[ACP] + NADP(+) [RHEA:41848]
  (3R)-hydroxyoctadecanoyl-[ACP] = (2E)-octadecenoyl-[ACP] + H2O [RHEA:41924]
  hexadecanoyl-[ACP] + H2O = hexadecanoate + holo-[ACP] + H(+) [RHEA:41932]
  (2E)-tetradecenoyl-[ACP] + NADPH + H(+) = tetradecanoyl-[ACP] + NADP(+) [RHEA:41896]
  3-oxododecanoyl-[ACP] + NADPH + H(+) = (3R)-hydroxydodecanoyl-[ACP] + NADP(+) [RHEA:41872]
  (2E)-octadecenoyl-[ACP] + NADPH + H(+) = octadecanoyl-[ACP] + NADP(+) [RHEA:41928]
  (2E)-decenoyl-[ACP] + NADPH + H(+) = decanoyl-[ACP] + NADP(+) [RHEA:41864]
  (2E)-dodecenoyl-[ACP] + NADPH + H(+) = dodecanoyl-[ACP] + NADP(+) [RHEA:41880]
Member: beta-ketoacyl-[acyl-carrier-protein] synthase I (EC 2.3.1.41). Genes: OXSM (H0WKM7)
  a fatty acyl-[ACP] + malonyl-[ACP] + H(+) = a 3-oxoacyl-[ACP] + holo-[ACP] + CO2 [RHEA:22836]
  octanoyl-[ACP] + malonyl-[ACP] + H(+) = 3-oxodecanoyl-[ACP] + holo-[ACP] + CO2 [RHEA:41852]
  dodecanoyl-[ACP] + malonyl-[ACP] + H(+) = 3-oxotetradecanoyl-[ACP] + holo-[ACP] + CO2 [RHEA:41884]
  tetradecanoyl-[ACP] + malonyl-[ACP] + H(+) = 3-oxohexadecanoyl-[ACP] + holo-[ACP] + CO2 [RHEA:41900]
  hexanoyl-[ACP] + malonyl-[ACP] + H(+) = 3-oxooctanoyl-[ACP] + holo-[ACP] + CO2 [RHEA:41836]
  decanoyl-[ACP] + malonyl-[ACP] + H(+) = 3-oxododecanoyl-[ACP] + holo-[ACP] + CO2 [RHEA:41868]
  butanoyl-[ACP] + malonyl-[ACP] + H(+) = 3-oxohexanoyl-[ACP] + holo-[ACP] + CO2 [RHEA:41820]
Member: very-long-chain 3-oxoacyl-CoA synthase (EC 2.3.1.199). Genes: ELOVL1 (H0WJI2), ELOVL4 (H0X3V6), ELOVL7 (H0XA11)
  a very-long-chain acyl-CoA + malonyl-CoA + H(+) = a very-long-chain 3-oxoacyl-CoA + CO2 + CoA [RHEA:32727]
Member: [acyl-carrier-protein] S-malonyltransferase (EC 2.3.1.39). Genes: ENSOGAG00000014060.2 (H0XAE8)
  holo-[ACP] + malonyl-CoA = malonyl-[ACP] + CoA [RHEA:41792]
Member: very-long-chain (3R)-3-hydroxyacyl-CoA dehydratase (EC 4.2.1.134). Genes: HACD4 (H0WX48), ENSOGAG00000013661.2 (H0X9J6), HACD2 (H0XBF8), HACD1 (H0XNY2)
  a very-long-chain (3R)-3-hydroxyacyl-CoA = a very-long-chain (2E)-enoyl-CoA + H2O [RHEA:45812]
  (3R)-hydroxyhexadecanoyl-CoA = (2E)-hexadecenoyl-CoA + H2O [RHEA:39159]
